Riboflavin biosynthesis in Polaribacter butkevichii

Class: Cofactor biosynthesis. Proteins placed by automatic annotation (unreviewed entries).

Sub-pathway: 2-hydroxy-3-oxobutyl phosphate from D-ribulose 5-phosphate
Step 1 of 1: 3,4-dihydroxy-2-butanone-4-phosphate synthase (EC 4.1.99.12). Genes: ribB (BTO14_15070, A0A2P6C8T5), ribB (BTO14_09580, A0A2P6CF05)
  D-ribulose 5-phosphate = (2S)-2-hydroxy-3-oxobutyl phosphate + formate + H(+) [RHEA:18457]

Sub-pathway: 5-amino-6-(D-ribitylamino)uracil from GTP
Step 1 of 4: GTP cyclohydrolase II (EC 3.5.4.25). Genes: ribA (BTO14_10825, A0A2P6C6L4)
  GTP + 4 H2O = 2,5-diamino-6-hydroxy-4-(5-phosphoribosylamino)-pyrimidine + formate + 2 phosphate + 3 H(+) [RHEA:23704]
Step 2 of 4: diaminohydroxyphosphoribosylaminopyrimidine deaminase (EC 3.5.4.26); 5-amino-6-(5-phosphoribosylamino)uracil reductase (EC 1.1.1.193). Genes: BTO14_04215 (A0A2P6CC83)
  2,5-diamino-6-hydroxy-4-(5-phosphoribosylamino)-pyrimidine + H2O + H(+) = 5-amino-6-(5-phospho-D-ribosylamino)uracil + NH4(+) [RHEA:21868]
  5-amino-6-(5-phospho-D-ribitylamino)uracil + NADP(+) = 5-amino-6-(5-phospho-D-ribosylamino)uracil + NADPH + H(+) [RHEA:17845]

Sub-pathway: riboflavin from 2-hydroxy-3-oxobutyl phosphate and 5-amino-6-(D-ribitylamino)uracil
Step 1 of 2: 6,7-dimethyl-8-ribityllumazine synthase (EC 2.5.1.78). Genes: ribH (BTO14_08280, A0A2P6CEC3)
  (2S)-2-hydroxy-3-oxobutyl phosphate + 5-amino-6-(D-ribitylamino)uracil = 6,7-dimethyl-8-(1-D-ribityl)lumazine + phosphate + 2 H2O + H(+) [RHEA:26152]
